Fatty acid degradation - Corynebacterium falsenii
KEGG pathway cfn00071
Organism: Corynebacterium falsenii (Prokaryotes > Bacteria > Actinomycetota > Corynebacterium)
Derived from the reference map by orthology, which does not show that the pathway is active here.
Class: Metabolism > Lipid metabolism

## beta-Oxidation (module M00087, partly present)
1) Palmitoyl-CoA => trans-Hexadec-2-enoyl-CoA. Palmitoyl-CoA + FAD <=> trans-Hexadec-2-enoyl-CoA + FADH2 (R01279, EC 1.3.3.6, 1.3.8.7, 1.3.8.8). Catalysed by acyl-CoA oxidase: CFAL_10920; acyl-CoA dehydrogenase: CFAL_01390, CFAL_01810; long-chain-acyl-CoA dehydrogenase: CFAL_10980.
2) trans-Hexadec-2-enoyl-CoA <=> (S)-3-Hydroxyhexadecanoyl-CoA. (S)-3-Hydroxyhexadecanoyl-CoA <=> trans-Hexadec-2-enoyl-CoA + H2O (R04738, EC 4.2.1.17). Catalysed by enoyl-CoA hydratase: CFAL_02385; 3-hydroxyacyl-CoA dehydrogenase / enoyl-CoA hydratase / 3-hydroxybutyryl-CoA epimerase: CFAL_00985.
3) (S)-3-Hydroxyhexadecanoyl-CoA <=> 3-Oxopalmitoyl-CoA. (S)-3-Hydroxyhexadecanoyl-CoA + NAD+ <=> 3-Oxopalmitoyl-CoA + NADH + H+ (R04737, EC 1.1.1.35). Catalysed by 3-hydroxyacyl-CoA dehydrogenase / enoyl-CoA hydratase / 3-hydroxybutyryl-CoA epimerase: CFAL_00985.
4) 3-Oxopalmitoyl-CoA <=> Tetradecanoyl-CoA + Acetyl-CoA. Reaction R03991. No gene is listed for this step.
5) Tetradecanoyl-CoA => trans-Tetradec-2-enoyl-CoA. Tetradecanoyl-CoA + FAD <=> trans-Tetradec-2-enoyl-CoA + FADH2 (R03990, EC 1.3.3.6, 1.3.8.7, 1.3.8.8). Catalysed by acyl-CoA oxidase: CFAL_10920; acyl-CoA dehydrogenase: CFAL_01390, CFAL_01810; long-chain-acyl-CoA dehydrogenase: CFAL_10980.
6) trans-Tetradec-2-enoyl-CoA <=> (S)-3-Hydroxytetradecanoyl-CoA. (S)-3-Hydroxytetradecanoyl-CoA <=> trans-Tetradec-2-enoyl-CoA + H2O (R04740, EC 4.2.1.17). Catalysed by enoyl-CoA hydratase: CFAL_02385; 3-hydroxyacyl-CoA dehydrogenase / enoyl-CoA hydratase / 3-hydroxybutyryl-CoA epimerase: CFAL_00985.
7) (S)-3-Hydroxytetradecanoyl-CoA <=> 3-Oxotetradecanoyl-CoA. (S)-3-Hydroxytetradecanoyl-CoA + NAD+ <=> 3-Oxotetradecanoyl-CoA + NADH (R04739, EC 1.1.1.35). Catalysed by 3-hydroxyacyl-CoA dehydrogenase / enoyl-CoA hydratase / 3-hydroxybutyryl-CoA epimerase: CFAL_00985.
8) 3-Oxotetradecanoyl-CoA <=> Lauroyl-CoA + Acetyl-CoA. Reaction R03858. No gene is listed for this step.
9) Lauroyl-CoA => 2-trans-Dodecenoyl-CoA. Lauroyl-CoA + FAD <=> 2-trans-Dodecenoyl-CoA + FADH2 (R03857, EC 1.3.3.6, 1.3.8.7, 1.3.8.8). Catalysed by acyl-CoA oxidase: CFAL_10920; acyl-CoA dehydrogenase: CFAL_01390, CFAL_01810; long-chain-acyl-CoA dehydrogenase: CFAL_10980.
10) 2-trans-Dodecenoyl-CoA <=> (S)-3-Hydroxydodecanoyl-CoA. (S)-3-Hydroxydodecanoyl-CoA <=> 2-trans-Dodecenoyl-CoA + H2O (R04170, EC 4.2.1.17). Catalysed by enoyl-CoA hydratase: CFAL_02385; 3-hydroxyacyl-CoA dehydrogenase / enoyl-CoA hydratase / 3-hydroxybutyryl-CoA epimerase: CFAL_00985.
11) (S)-3-Hydroxydodecanoyl-CoA <=> 3-Oxododecanoyl-CoA. (S)-3-Hydroxydodecanoyl-CoA + NAD+ <=> 3-Oxododecanoyl-CoA + NADH + H+ (R04741, EC 1.1.1.35). Catalysed by 3-hydroxyacyl-CoA dehydrogenase / enoyl-CoA hydratase / 3-hydroxybutyryl-CoA epimerase: CFAL_00985.
12) 3-Oxododecanoyl-CoA <=> Decanoyl-CoA + Acetyl-CoA. Reaction R04742. No gene is listed for this step.
13) Decanoyl-CoA => trans-Dec-2-enoyl-CoA. Decanoyl-CoA + FAD <=> trans-Dec-2-enoyl-CoA + FADH2 (R04754, EC 1.3.3.6, 1.3.8.7, 1.3.8.8). Catalysed by acyl-CoA oxidase: CFAL_10920; acyl-CoA dehydrogenase: CFAL_01390, CFAL_01810; long-chain-acyl-CoA dehydrogenase: CFAL_10980.
14) trans-Dec-2-enoyl-CoA <=> (S)-Hydroxydecanoyl-CoA. (S)-Hydroxydecanoyl-CoA <=> trans-Dec-2-enoyl-CoA + H2O (R04744, EC 4.2.1.17). Catalysed by enoyl-CoA hydratase: CFAL_02385; 3-hydroxyacyl-CoA dehydrogenase / enoyl-CoA hydratase / 3-hydroxybutyryl-CoA epimerase: CFAL_00985.
15) (S)-Hydroxydecanoyl-CoA <=> 3-Oxodecanoyl-CoA. Reaction R04743. No gene is listed for this step.
16) 3-Oxodecanoyl-CoA <=> Octanoyl-CoA + Acetyl-CoA. Reaction R03778. No gene is listed for this step.
17) Octanoyl-CoA => trans-Oct-2-enoyl-CoA. Octanoyl-CoA + FAD <=> trans-Oct-2-enoyl-CoA + FADH2 (R03777, EC 1.3.3.6, 1.3.8.7, 1.3.8.8). Catalysed by acyl-CoA oxidase: CFAL_10920; acyl-CoA dehydrogenase: CFAL_01390, CFAL_01810; long-chain-acyl-CoA dehydrogenase: CFAL_10980.
18) trans-Oct-2-enoyl-CoA <=> (S)-3-Hydroxyoctanoyl-CoA. (S)-3-Hydroxyoctanoyl-CoA <=> trans-Oct-2-enoyl-CoA + H2O (R04746, EC 4.2.1.17). Catalysed by enoyl-CoA hydratase: CFAL_02385; 3-hydroxyacyl-CoA dehydrogenase / enoyl-CoA hydratase / 3-hydroxybutyryl-CoA epimerase: CFAL_00985.
19) (S)-3-Hydroxyoctanoyl-CoA <=> 3-Oxooctanoyl-CoA. (S)-3-Hydroxyoctanoyl-CoA + NAD+ <=> 3-Oxooctanoyl-CoA + NADH + H+ (R04745, EC 1.1.1.35). Catalysed by 3-hydroxyacyl-CoA dehydrogenase / enoyl-CoA hydratase / 3-hydroxybutyryl-CoA epimerase: CFAL_00985.
20) 3-Oxooctanoyl-CoA <=> Hexanoyl-CoA + Acetyl-CoA. Reaction R04747. No gene is listed for this step.
21) Hexanoyl-CoA => trans-Hex-2-enoyl-CoA. Hexanoyl-CoA + FAD <=> trans-Hex-2-enoyl-CoA + FADH2 (R04751, EC 1.3.3.6, 1.3.8.7, 1.3.8.8). Catalysed by acyl-CoA oxidase: CFAL_10920; acyl-CoA dehydrogenase: CFAL_01390, CFAL_01810; long-chain-acyl-CoA dehydrogenase: CFAL_10980.
22) trans-Hex-2-enoyl-CoA <=> (S)-Hydroxyhexanoyl-CoA. (S)-Hydroxyhexanoyl-CoA <=> trans-Hex-2-enoyl-CoA + H2O (R04749, EC 4.2.1.17). Catalysed by enoyl-CoA hydratase: CFAL_02385; 3-hydroxyacyl-CoA dehydrogenase / enoyl-CoA hydratase / 3-hydroxybutyryl-CoA epimerase: CFAL_00985.
23) (S)-Hydroxyhexanoyl-CoA <=> 3-Oxohexanoyl-CoA. (S)-Hydroxyhexanoyl-CoA + NAD+ <=> 3-Oxohexanoyl-CoA + NADH + H+ (R04748, EC 1.1.1.35). Catalysed by 3-hydroxyacyl-CoA dehydrogenase / enoyl-CoA hydratase / 3-hydroxybutyryl-CoA epimerase: CFAL_00985.
24) 3-Oxohexanoyl-CoA <=> Butanoyl-CoA + Acetyl-CoA. Acetyl-CoA + Butanoyl-CoA <=> CoA + 3-Oxohexanoyl-CoA (R01177, EC 2.3.1.9). Catalysed by acetyl-CoA C-acetyltransferase: CFAL_00990, CFAL_04750, CFAL_08665.
25) Butanoyl-CoA => Crotonoyl-CoA. Butanoyl-CoA + FAD <=> FADH2 + Crotonoyl-CoA (R01175, EC 1.3.3.6, 1.3.8.7). Catalysed by acyl-CoA oxidase: CFAL_10920; acyl-CoA dehydrogenase: CFAL_01390, CFAL_01810.
26) Crotonoyl-CoA <=> (S)-3-Hydroxybutanoyl-CoA. (S)-3-Hydroxybutanoyl-CoA <=> Crotonoyl-CoA + H2O (R03026, EC 4.2.1.17). Catalysed by enoyl-CoA hydratase: CFAL_02385; 3-hydroxyacyl-CoA dehydrogenase / enoyl-CoA hydratase / 3-hydroxybutyryl-CoA epimerase: CFAL_00985.
27) (S)-3-Hydroxybutanoyl-CoA <=> Acetoacetyl-CoA. (S)-3-Hydroxybutanoyl-CoA + NAD+ <=> Acetoacetyl-CoA + NADH + H+ (R01975, EC 1.1.1.35). Catalysed by 3-hydroxyacyl-CoA dehydrogenase / enoyl-CoA hydratase / 3-hydroxybutyryl-CoA epimerase: CFAL_00985.
28) Acetoacetyl-CoA <=> Acetyl-CoA. 2 Acetyl-CoA <=> CoA + Acetoacetyl-CoA (R00238, EC 2.3.1.9). Catalysed by acetyl-CoA C-acetyltransferase: CFAL_00990, CFAL_04750, CFAL_08665.

## Further reactions
* Hexadecanoic acid <=> Palmitoyl-CoA. ATP + Hexadecanoic acid + CoA <=> AMP + Palmitoyl-CoA + Diphosphate (R01280, EC 6.2.1.3). Catalysed by long-chain-fatty-acid---CoA ligase: CFAL_03475, CFAL_10660, CFAL_11470.
* (S)-3-Hydroxybutanoyl-CoA <=> (R)-3-Hydroxybutanoyl-CoA (R03276, EC 5.1.2.3). Catalysed by 3-hydroxyacyl-CoA dehydrogenase / enoyl-CoA hydratase / 3-hydroxybutyryl-CoA epimerase: CFAL_00985.
* Glutaryl-CoA => Crotonoyl-CoA. Glutaryl-CoA + FAD <=> FADH2 + Crotonoyl-CoA + CO2 (R02487, EC 1.3.8.6). Catalysed by glutaryl-CoA dehydrogenase: CFAL_01155.
* Fatty acid => omega-Hydroxy fatty acid. Fatty acid + Oxygen + 2 Reduced rubredoxin + 2 H+ <=> omega-Hydroxy fatty acid + 2 Oxidized rubredoxin + H2O (R01347, EC 1.14.15.3). Catalysed by alkane 1-monooxygenase: CFAL_02965.
* Reduced rubredoxin + Alkane => Primary alcohol + Oxidized rubredoxin. Alkane + 2 Reduced rubredoxin + Oxygen + 2 H+ <=> 2 Oxidized rubredoxin + Primary alcohol + H2O (R02281, EC 1.14.15.3). Catalysed by alkane 1-monooxygenase: CFAL_02965.

## Compounds on the reference map, across all species
CoA; Acetyl-CoA; Aldehyde; Butanoyl-CoA; Palmitoyl-CoA; Fatty acid; Primary alcohol; Acyl-carrier protein; Hexadecanoic acid; Acetoacetyl-CoA; Reduced rubredoxin; Oxidized rubredoxin; Glutarate; Hexadecanal; Glutaryl-CoA; Long-chain fatty acid; 1-Hexadecanol; Crotonoyl-CoA; (S)-3-Hydroxybutanoyl-CoA; Alkane; Lauroyl-CoA; Octanoyl-CoA; Tetradecanoyl-CoA; L-Palmitoylcarnitine; 2-trans-Dodecenoyl-CoA; omega-Hydroxy fatty acid; (R)-3-Hydroxybutanoyl-CoA; alpha-Hydroxy fatty acid; (S)-3-Hydroxyhexadecanoyl-CoA; 3-Oxopalmitoyl-CoA; (S)-3-Hydroxytetradecanoyl-CoA; 3-Oxotetradecanoyl-CoA; (S)-3-Hydroxydodecanoyl-CoA; 3-Oxododecanoyl-CoA; (S)-Hydroxydecanoyl-CoA; 3-Oxodecanoyl-CoA; (S)-3-Hydroxyoctanoyl-CoA; 3-Oxooctanoyl-CoA; (S)-Hydroxyhexanoyl-CoA; 3-Oxohexanoyl-CoA; Hexanoyl-CoA; trans-Hex-2-enoyl-CoA; trans-Hexadec-2-enoyl-CoA; trans-Tetradec-2-enoyl-CoA; Decanoyl-CoA; trans-Dec-2-enoyl-CoA; trans-Oct-2-enoyl-CoA; trans,cis-Lauro-2,6-dienoyl-CoA; cis,cis-3,6-Dodecadienoyl-CoA; Long-chain acyl-[acyl-carrier protein]

## Modules complete in this genome
* beta-Oxidation, acyl-CoA synthesis (M00086)

## Related pathways
* Citrate cycle (TCA cycle); Fatty acid biosynthesis; Glycerolipid metabolism; Glyoxylate and dicarboxylate metabolism; Butanoate metabolism
